A KEGG organism pathway
Organism: Methylococcus mesophilus (Prokaryotes > Bacteria > other Gammaproteobacteria > Methylococcus)
Projected from a reference pathway through KEGG orthologs, so not all of it need apply to this organism.

## Genes
* OOT43_10450: 5-formyltetrahydrofolate cyclo-ligase [K01934; EC 6.3.3.2]
* OOT43_14745: dihydrofolate reductase [K00287; EC 1.5.1.3]
* OOT43_02315: serine hydroxymethyltransferase [K00600; EC 2.1.2.1]
* OOT43_14750: thymidylate synthase [K00560; EC 2.1.1.45]
* metH (OOT43_01205): methionine synthase [K00548; EC 2.1.1.13]

Name of this pathway: Folate transport and metabolism - Methylococcus mesophilus
KEGG pathway mmeo04981
Class: Organismal Systems > Digestive system
